Spermidine biosynthesis in Alkaliphilus serpentinus

Class: Amine and polyamine biosynthesis. Proteins placed by automatic annotation (unreviewed entries).

Sub-pathway: spermidine from putrescine
Step 1 of 1: spermidine synthase (EC 2.5.1.16). Genes: speE (F8153_12270, A0A833M9B4)
  S-adenosyl 3-(methylsulfanyl)propylamine + putrescine = S-methyl-5'-thioadenosine + spermidine + H(+) [RHEA:12721]
